FAD biosynthesis in Alteromonas naphthalenivorans

Class: Cofactor biosynthesis. Proteins placed by automatic annotation (unreviewed entries).

Sub-pathway: FAD from FMN
Step 1 of 1: FAD synthase (EC 2.7.7.2); riboflavin kinase (EC 2.7.1.26). Genes: ambt_04135 (F5ZC59)
  FMN + ATP + H(+) = FAD + diphosphate [RHEA:17237]
  riboflavin + ATP = FMN + ADP + H(+) [RHEA:14357]
